Aminoacyl-tRNA synthetases in Pseudothermotoga lettingae TMO

Genome GCF_000017865.1 (Thermotogota); 23 of 26 orthologous groups present.

- AlaS, Alanyl-tRNA synthetase (COG0013; EC 6.1.1.7): TLET_RS02860 (WP_012002605.1, 369 aa), TLET_RS09225 (WP_012003826.1, 858 aa)
  tRNA(Ala) + L-alanine + ATP = L-alanyl-tRNA(Ala) + AMP + diphosphate
- AsnS, Aspartyl/asparaginyl-tRNA synthetase (COG0017; EC 6.1.1.22): TLET_RS04760 (WP_187146393.1, 434 aa)
  tRNA(Asn) + L-asparagine + ATP = L-asparaginyl-tRNA(Asn) + AMP + diphosphate + H(+)
- ArgS, Arginyl-tRNA synthetase (COG0018; EC 6.1.1.19): TLET_RS08910 (WP_228369060.1, 539 aa)
  tRNA(Arg) + L-arginine + ATP = L-arginyl-tRNA(Arg) + AMP + diphosphate
- AspS, Aspartyl-tRNA synthetase (COG0173; EC 6.1.1.12): TLET_RS08465 (WP_012003677.1, 585 aa)
  tRNA(Asp) + L-aspartate + ATP = L-aspartyl-tRNA(Asp) + AMP + diphosphate
- CysS, Cysteinyl-tRNA synthetase (COG0215; EC 6.1.1.16): TLET_RS03900 (WP_012002811.1, 463 aa)
  tRNA(Cys) + L-cysteine + ATP = L-cysteinyl-tRNA(Cys) + AMP + diphosphate
- GatA, Asp-tRNAAsn/Glu-tRNAGln amidotransferase A subunit or related amidase (COG0154; EC 6.3.5.7): TLET_RS02105 (WP_012002459.1, 447 aa), TLET_RS04320 (WP_041428554.1, 463 aa)
  L-glutamyl-tRNA(Gln) + L-glutamine + ATP + H2O = L-glutaminyl-tRNA(Gln) + L-glutamate + ADP + phosphate + H(+)
- GatB, Asp-tRNAAsn/Glu-tRNAGln amidotransferase B subunit (COG0064): TLET_RS04315 (WP_012002890.1, 478 aa)
- GatC, Asp-tRNAAsn/Glu-tRNAGln amidotransferase C subunit (COG0721): TLET_RS03405 (WP_012002715.1, 96 aa)
- GlyS, Glycyl-tRNA synthetase beta subunit (COG0751; EC 6.1.1.14): TLET_RS02385 (WP_012002515.1, 671 aa)
  tRNA(Gly) + glycine + ATP = glycyl-tRNA(Gly) + AMP + diphosphate
- GlyQ, Glycyl-tRNA synthetase alpha subunit (COG0752; EC 6.1.1.14): TLET_RS02390 (WP_012002516.1, 281 aa)
  tRNA(Gly) + glycine + ATP = glycyl-tRNA(Gly) + AMP + diphosphate
- HisS, Histidyl-tRNA synthetase (COG0124; EC 6.1.1.21): TLET_RS03885 (WP_012002808.1, 433 aa)
  tRNA(His) + L-histidine + ATP = L-histidyl-tRNA(His) + AMP + diphosphate + H(+)
- IleS, Isoleucyl-tRNA synthetase (COG0060; EC 6.1.1.5): TLET_RS01955 (WP_012002430.1, 911 aa)
  tRNA(Ile) + L-isoleucine + ATP = L-isoleucyl-tRNA(Ile) + AMP + diphosphate
- LeuS, Leucyl-tRNA synthetase (COG0495; EC 6.1.1.4): TLET_RS09485 (WP_012003877.1, 815 aa)
  tRNA(Leu) + L-leucine + ATP = L-leucyl-tRNA(Leu) + AMP + diphosphate
- LysU, Lysyl-tRNA synthetase (class II) (COG1190; EC 6.1.1.6): TLET_RS02655 (WP_012002566.1, 498 aa)
  tRNA(Lys) + L-lysine + ATP = L-lysyl-tRNA(Lys) + AMP + diphosphate
- MetG, Methionyl-tRNA synthetase (COG0143; EC 6.1.1.10): TLET_RS01785 (WP_012002397.1, 624 aa)
  tRNA(Met) + L-methionine + ATP = L-methionyl-tRNA(Met) + AMP + diphosphate
- PheS, Phenylalanyl-tRNA synthetase alpha subunit (COG0016; EC 6.1.1.20): TLET_RS00300 (WP_012002110.1, 334 aa)
  tRNA(Phe) + L-phenylalanine + ATP = L-phenylalanyl-tRNA(Phe) + AMP + diphosphate + H(+)
- PheT, Phenylalanyl-tRNA synthetase beta subunit (COG0072; EC 6.1.1.20): TLET_RS00295 (WP_012002109.1, 789 aa)
  tRNA(Phe) + L-phenylalanine + ATP = L-phenylalanyl-tRNA(Phe) + AMP + diphosphate + H(+)
- ProS, Prolyl-tRNA synthetase (COG0442; EC 6.1.1.15): TLET_RS01270 (WP_012002297.1, 575 aa)
  tRNA(Pro) + L-proline + ATP = L-prolyl-tRNA(Pro) + AMP + diphosphate
- SerS, Seryl-tRNA synthetase (COG0172; EC 6.1.1.11): TLET_RS01190 (WP_012002281.1, 424 aa)
  (1) tRNA(Ser) + L-serine + ATP = L-seryl-tRNA(Ser) + AMP + diphosphate + H(+). (2) tRNA(Sec) + L-serine + ATP = L-seryl-tRNA(Sec) + AMP + diphosphate + H(+)
- TrpS, Tryptophanyl-tRNA synthetase (COG0180; EC 6.1.1.2): TLET_RS07780 (WP_012003547.1, 328 aa)
  tRNA(Trp) + L-tryptophan + ATP = L-tryptophyl-tRNA(Trp) + AMP + diphosphate + H(+)
- TyrS, Tyrosyl-tRNA synthetase (COG0162; EC 6.1.1.1): TLET_RS08835 (WP_012003750.1, 397 aa)
  tRNA(Tyr) + L-tyrosine + ATP = L-tyrosyl-tRNA(Tyr) + AMP + diphosphate + H(+)
- ThrS, Threonyl-tRNA synthetase (COG0441; EC 6.1.1.3): TLET_RS10225 (WP_228369063.1, 625 aa)
  tRNA(Thr) + L-threonine + ATP = L-threonyl-tRNA(Thr) + AMP + diphosphate + H(+)
- ValS, Valyl-tRNA synthetase (COG0525; EC 6.1.1.9): TLET_RS10200 (WP_012004013.1, 861 aa)
  tRNA(Val) + L-valine + ATP = L-valyl-tRNA(Val) + AMP + diphosphate
Not found in this genome: GRS1 (COG0423), LysS (COG1384), SepRS (COG2024)
